Organism: Halobacillus litoralis. Proteins placed by automatic annotation (unreviewed entries).

Sub-pathway: AMP from ADP
Step 1 of 1: adenylate kinase (EC 2.7.4.3). Genes: adk (HLI_10785, A0A410MD75), adk (GLV98_18745, A0A845FGF8)
  AMP + ATP = 2 ADP [RHEA:12973]

Sub-pathway: AMP from adenine
Step 1 of 1: adenine phosphoribosyltransferase (EC 2.4.2.7). Genes: apt (HLI_18655, A0A410MHG1), apt (GLV98_00035, A0A845E0M1)
  AMP + diphosphate = 5-phospho-alpha-D-ribose 1-diphosphate + adenine [RHEA:16609]

Pathway: AMP biosynthesis via salvage pathway (purine metabolism) in Halobacillus litoralis.
